Pathway: Insect hormone biosynthesis - Schistocerca gregaria (desert locust)
KEGG pathway sgre00981
Organism: Schistocerca gregaria (desert locust) (Eukaryotes > Animals > Insects > other Insecta)
Derived from the reference map by orthology, which does not show that the pathway is active here.
Class: Metabolism > Metabolism of terpenoids and polyketides

[Molting hormone biosynthesis, insects, 2,22,25-trideoxyecdysone => ecdysone => 20-hydroxyecdysone (module M01013, complete in this genome)]
1. 2,22,25-Trideoxyecdysone <=> 2,22-Dideoxyecdysone (R08133, EC 1.14.-.-). Catalysed by ecdysteroid 25-hydroxylase: phtm (126305900).
2. 2,22-Dideoxyecdysone => 2-Deoxyecdysone. 2,22-Dideoxyecdysone + Oxygen + 2 Reduced adrenal ferredoxin + 2 H+ <=> 2-Deoxyecdysone + 2 Oxidized adrenal ferredoxin + H2O (R08134, EC 1.14.15.44). Catalysed by 3-dehydro-2,22-dideoxyecdysone 22-hydroxylase: dib (126284443).
3. 2-Deoxyecdysone <=> Ecdysone (R08135, EC 1.14.-.-). Catalysed by ecdysteroid 2-hydroxylase: sad (126320178).
4. Ecdysone => 20-Hydroxyecdysone. Ecdysone + Reduced acceptor + Oxygen <=> 20-Hydroxyecdysone + Acceptor + H2O (R02374, EC 1.14.99.22). Catalysed by ecdysone 20-monooxygenase: shd (126299150).

[Juvenile hormone biosynthesis, insects, farnesyl-PP => juvenile hormone III (module M01047, partly present)]
1. trans,trans-Farnesyl diphosphate => (2E,6E)-Farnesol. Reaction R08144. No gene is listed for this step.
2. (2E,6E)-Farnesol => 2-trans,6-trans-Farnesal. (2E,6E)-Farnesol + NADP+ <=> 2-trans,6-trans-Farnesal + NADPH + H+ (R03264, EC 1.1.1.216). Catalysed by NADP+-dependent farnesol dehydrogenase: 126284950, 126335014, 126336365, 126336367, 126336469, 126336491, 126336674.
3. 2-trans,6-trans-Farnesal => Farnesoic acid. 2-trans,6-trans-Farnesal + NAD+ + H2O <=> Farnesoic acid + NADH + H+ (R08146, EC 1.2.1.3). Catalysed by aldehyde dehydrogenase (NAD+): Aldh (126281446), 126282043, 126282050.
4. Farnesoic acid => Methyl farnesoate. Reaction R08147. No gene is listed for this step.
5. Methyl farnesoate => Juvenile hormone III. Methyl farnesoate + [Reduced NADPH---hemoprotein reductase] + Oxygen <=> Juvenile hormone III + [Oxidized NADPH---hemoprotein reductase] + H2O (R08148, EC 1.14.14.127). Catalysed by methyl farnesoate epoxidase / farnesoate epoxidase: 126267564, 126272610, 126272979, 126272980, 126273242.
6. From the product of step 3: Farnesoic acid => Juvenile hormone III acid. Farnesoic acid + [Reduced NADPH---hemoprotein reductase] + Oxygen <=> Juvenile hormone III acid + [Oxidized NADPH---hemoprotein reductase] + H2O (R10925, EC 1.14.14.128). Catalysed by methyl farnesoate epoxidase / farnesoate epoxidase: 126267564, 126272610, 126272979, 126272980, 126273242.
7. Juvenile hormone III acid => Juvenile hormone III. Reaction R08151. No gene is listed for this step.

[Further reactions]
- Juvenile hormone III => Juvenile hormone III acid. Juvenile hormone III + H2O <=> Juvenile hormone III acid + Methanol (R08149, EC 3.1.1.59). Catalysed by juvenile-hormone esterase: 126268026, 126282181.
- Juvenile hormone III acid => (10S)-Juvenile hormone III acid diol. Juvenile hormone III acid + H2O <=> (10S)-Juvenile hormone III acid diol (R08152). Catalysed by juvenile hormone epoxide hydrolase: 126343702.
- Juvenile hormone III => (10S)-Juvenile hormone III diol. Juvenile hormone III + H2O <=> (10S)-Juvenile hormone III diol (R08153). Catalysed by juvenile hormone epoxide hydrolase: 126343702.
- (10S)-Juvenile hormone III diol => (10S)-Juvenile hormone III acid diol. (10S)-Juvenile hormone III diol + H2O <=> (10S)-Juvenile hormone III acid diol + Methanol (R08150, EC 3.1.1.59). Catalysed by juvenile-hormone esterase: 126268026, 126282181.
- 20-Hydroxyecdysone <=> 20,26-Dihydroxyecdysone (R08143, EC 1.14.-.-). Catalysed by 26-hydroxylase: Cyp18a1 (126270657).
- Cholesterol => 7-Dehydrocholesterol. Cholesterol + Oxygen + NADH + H+ <=> 7-Dehydrocholesterol + NAD+ + 2 H2O (R11007, EC 1.14.19.21). Catalysed by cholesterol 7-desaturase: nvd (126365945).
- 7-Dehydrocholesterol <=> 14alpha-Hydroxy-5beta-cholest-7-ene-3,6-dione (R08132). Catalysed by cytochrome P450 family 307 subfamily A: spo (126365944).
- 14alpha-Hydroxy-5beta-cholest-7-ene-3,6-dione <=> 2,22-Dideoxy-3-dehydroecdysone (R08136, EC 1.14.-.-). Catalysed by ecdysteroid 25-hydroxylase: phtm.
- 2,22-Dideoxy-3-dehydroecdysone => 3-Dehydro-2-deoxyecdysone. 2,22-Dideoxy-3-dehydroecdysone + Oxygen + 2 Reduced adrenal ferredoxin + 2 H+ <=> 3-Dehydro-2-deoxyecdysone + 2 Oxidized adrenal ferredoxin + H2O (R08138, EC 1.14.15.44). Catalysed by 3-dehydro-2,22-dideoxyecdysone 22-hydroxylase: dib.
- 3-Dehydro-2-deoxyecdysone <=> 3-Dehydroecdysone (R08139, EC 1.14.-.-). Catalysed by ecdysteroid 2-hydroxylase: sad.
- Cholesterol => 7-Dehydrocholesterol. Cholesterol + Oxygen + NADPH + H+ <=> 7-Dehydrocholesterol + NADP+ + 2 H2O (R11008, EC 1.14.19.21). Catalysed by cholesterol 7-desaturase: nvd.

[Modules complete in this genome]
- Molting hormone biosynthesis, insects, 2,22,25-trideoxyecdysone => ecdysone => 20-hydroxyecdysone (M01013)
